EMBL GEMs Terracidiphilus gabretensis S55: genome-scale metabolic model of Terracidiphilus gabretensis S55
Built automatically with CarveMe from the RefSeq genome (Machado et al. 2018, PMID 30192979).

The model has 1630 reactions, 1204 metabolites and 730 genes. Metabolites by compartment: cytosol 862, periplasm 194, extracellular space 148.
The model file names no subsystems; reactions are grouped by the subsystem or pathway that their identifiers have in BiGG, VMH, KEGG or MetaCyc, so a group may be only a fragment of its pathway.

Subsystems (reactions, genes):
- Exchange and demand reactions: 147, 0
- Glycerophospholipid metabolism: 128, 17
- Cell Envelope Biosynthesis: 117, 41
- Cofactor and Prosthetic Group Biosynthesis: 107, 86
- Transport, Inner Membrane: 106, 37
- Alternate Carbon Metabolism: 92, 87
- Nucleotide Salvage Pathway: 85, 57
- Transport, Outer Membrane Porin: 69, 3
- Transport: 55, 32
- Membrane Lipid Metabolism: 52, 22
- Lipopolysaccharide Biosynthesis / Recycling: 47, 21
- Transport, extracellular: 38, 22
- Arginine and proline metabolism: 31, 26
- Murein Recycling: 29, 16
- Inorganic Ion Transport and Metabolism: 28, 17
- Purine and Pyrimidine Biosynthesis: 22, 21
- Transport, Outer Membrane: 19, 12
- Valine, leucine, and isoleucine metabolism: 18, 15
- Glycolysis / Gluconeogenesis: 18, 24
- Reactions with no subsystem: 18, 16
- Tyrosine, Tryptophan, and Phenylalanine Metabolism: 18, 22
- Methionine Metabolism: 17, 15
- Histidine metabolism: 15, 15
- Oxidative Phosphorylation: 14, 20
- Membrane Metabolism: 13, 4
- Threonine and Lysine Metabolism: 12, 15
- Cysteine Metabolism: 11, 14
- Glycine and Serine Metabolism: 11, 11
- Pentose phosphate pathway: 11, 12
- Murein Biosynthesis: 11, 5
- PHAs Metabolism: 10, 1
- Citric Acid Cycle: 10, 11
- Nitrogen metabolism: 9, 7
- Amino acids and related molecules: 9, 7
- Vitamins and Cofactor Biosynthesis: 9, 8
- Folate Metabolism: 9, 7
- Alanine and Aspartate Metabolism: 8, 11
- Carbohydrates and related molecules: 7, 6
- 4 hydroxyphenylacetate catabolism: 6, 3
- Aromatic Compounds Degradation, B Ketoadipate pathway: 6, 2
- Lipids: 6, 4
- Pyruvate metabolism: 6, 4
- Lysine metabolism: 6, 5
- Fatty acid activation: 6, 3
- Xylan Metabolism: 6, 3
- Tyrosine metabolism: 5, 4
- Methylglyoxal Metabolism: 5, 7
- Energy Metabolism: 5, 5
- Valine, leucine and isoleucine degradation: 5, 4
- Fatty Acid Metabolism: 5, 1
- Anaplerotic Reactions: 5, 5
- NAD Metabolism: 5, 3
- Lysine biosynthesis: 4, 3
- Glyoxylate and dicarboxylate metabolism: 4, 4
- Glycine, serine, alanine, and threonine metabolism: 4, 5
- Glycolysis: 3, 0
- Aromatic Acid Breakdown: 3, 3
- Fatty Acid Degradation: 3, 4
- Butanoate metabolism: 3, 2
- Nucleotide Metabolism: 3, 3
- TCA cycle: 3, 2
- Amino Acid Metabolism: 3, 5
- Other Amino Acid Metabolism: 3, 3
- Pyrimidine metabolism: 3, 3
- Pyrimidine catabolism: 3, 2
- Polyprenyl Metabolism: 3, 2
- Fructose and mannose metabolism: 3, 4
- Phosphate and sulfur: 3, 1
- Central Metabolism: 3, 5
- Glutamate metabolism: 3, 4
- Mannan Metabolism: 3, 1
- Nucleotides and nucleic acids: 3, 4
- Propanoate metabolism: 2, 1
- Glycerolipid metabolism: 2, 4
- Redox Metabolism: 2, 3
- Alternate Carbon and Nitrogen source, Amines and Polyamines Metabolism: 2, 1
- Starch and sucrose metabolism: 2, 3
- Aromatic Compound degradation: 2, 1
- Secondary transporters: 2, 0
- Riboflavin metabolism: 2, 3
- Membrane bioenergetics: 2, 0
- Galactose metabolism: 2, 2
- Glucan Metabolism: 2, 3
- Glutathione metabolism: 2, 6
- Laminarine Metabolism: 2, 3
- Sugar Metabolism: 2, 1
- Biomass and maintenance functions: 2, 3
- Ubiquinone and other terpenoid-quinone biosynthesis: 1, 0
- Benzoate degradation: 1, 1
- Aminosugars metabolism: 1, 1
- Carbohydrate Metabolism: 1, 1
- Nucleotides: 1, 1
- Purine metabolism (De novo): 1, 2
- Starch metabolism: 1, 1
- Cellulose Metabolism: 1, 1
- Transport, ABC system: 1, 0
- Photosynthesis: 1, 0
- Glycine, serine and threonine metabolism: 1, 0
- One carbon pool by folate: 1, 2
- Glycogen Metabolism: 1, 1
- Calvin cycle/Pentose phosphate pathway: 1, 1
- Citrate cycle (TCA cycle): 1, 1
- Respiratory chain: 1, 1
- Terpenoid backbone biosynthesis: 1, 1
- Inositol phosphate metabolism: 1, 1
- 1 2 Propanediol Catabolism: 1, 1
- Inositol Metabolism: 1, 1
- Nicotinate and nicotinamide metabolism: 1, 1
- Other: 1, 0
- Respiration: 1, 1
- Alternate Carbon source: 1, 0
- Pentose and glucuronate interconversions: 1, 1
- Alanine, aspartate and glutamate metabolism: 1, 1
- Oxidoreduction of electron transfer metabolites: 1, 1
- Cofactor and Prosthetic Group Metabolism: 1, 5
- Tryptophan metabolism: 1, 4
- Sulfur metabolism: 1, 0

Biomass reaction Biomass reaction: 0.000215957 10-Formyltetrahydrofolate + 0.497466 L-Alanine + 0.000215957 S-Adenosyl-L-methionine + 0.286451 L-Arginine + 0.233442 L-Asparagine + 0.233442 L-Aspartate + 52.4155 ATP + 0.00504062 Calcium + 0.00504062 Chloride + 0.000557809 Coenzyme A + 9.68419e-05 Co2+ + 0.129292 CTP + 0.000686609 Cu2+ + 0.0886878 L-Cysteine + 0.0253397 DATP + 0.0261638 DCTP + 0.0261638 DGTP + 0.0253397 DTTP + 0.000215957 Flavin adenine dinucleotide oxidized + 0.00650293 Fe2+ + 0.00756142 Fe3+ + 0.254849 L-Glutamine + 0.254849 L-Glutamate + 0.59329 Glycine + 0.208303 GTP + 47.0666 H2O + 0.0917461 L-Histidine + 0.281354 L-Isoleucine + 0.189029 Potassium + 0.436303 L-Leucine + 0.332324 L-Lysine + 0.148832 L-Methionine + 0.00840103 Magnesium + 0.000215957 5,10-Methylenetetrahydrofolate + 0.000669178 Mn2+ + 9.68419e-05 Menaquinol 8 + 0.00177318 Nicotinamide adenine dinucleotide + 0.000432883 Nicotinamide adenine dinucleotide phosphate + 0.179414 L-Phenylalanine + 0.214074 L-Proline + 0.000215957 Pyridoxal 5'-phosphate + 0.000215957 Riboflavin + 0.208977 L-Serine + 0.004201 Sulfate + 0.000215957 5,6,7,8-Tetrahydrofolate + 0.000215957 Thiamine diphosphate + 0.245675 L-Threonine + 0.0550478 L-Tryptophan + 0.133541 L-Tyrosine + 0.0968419 Undecaprenyl-diphospho-N-acetylmuramoyl-(N-acetylglucosamine)-L-ala-D-glu-meso-2,6-diaminopimeloyl-D-ala-D-ala + 0.139553 UTP + 0.409798 L-Valine + 0.000330231 Zinc => 52.2462 ADP + 52.2462 H+ + 52.242 Phosphate + 0.749462 Diphosphate